MapMan bin: RNA biosynthesis > RNA polymerase II-dependent transcription > transcription initiation > TFIIe basal transcription factor heterodimer
Species: Actinidia chinensis
Database: MapMan bin assignment (PLAZA 5.0)
Identifier: 15.3.3.3
Parent bin: RNA biosynthesis > RNA polymerase II-dependent transcription > transcription initiation
Child terms with annotated genes: RNA biosynthesis > RNA polymerase II-dependent transcription > transcription initiation > TFIIe basal transcription factor heterodimer > subunit alpha (2); RNA biosynthesis > RNA polymerase II-dependent transcription > transcription initiation > TFIIe basal transcription factor heterodimer > subunit beta (3)

RNA biosynthesis > RNA polymerase II-dependent transcription > transcription initiation > TFIIe basal transcription factor heterodimer > subunit alpha (2):
- Actinidia30194
- Actinidia37847

RNA biosynthesis > RNA polymerase II-dependent transcription > transcription initiation > TFIIe basal transcription factor heterodimer > subunit beta (3):
- Actinidia05218
- Actinidia14539
- Actinidia02027
